S-adenosyl-L-methionine biosynthesis in Natronococcus amylolyticus DSM 10524

Class: Amino-acid biosynthesis. Proteins placed by automatic annotation (unreviewed entries).

Sub-pathway: S-adenosyl-L-methionine from L-methionine
Step 1 of 1: methionine adenosyltransferase (EC 2.5.1.6). Genes: mat (C491_09374, L9X8E5)
  L-methionine + ATP + H2O = S-adenosyl-L-methionine + phosphate + diphosphate [RHEA:21080]
